# Amino acid metabolism > degradation > gamma-aminobutyrate (GABA) > succinate formation > NAD-dependent succinic semialdehyde dehydrogenase

Organism: Salvia bowleyana
Source: MapMan bin assignment (PLAZA 5.0)

Genes assigned to this bin (1):
- SalBow8G1239

Identifier: 4.2.2.2.1
Parent bin: Amino acid metabolism > degradation > gamma-aminobutyrate (GABA) > succinate formation
